Organism: Clostridium argentinense CDC 2741. Proteins placed by automatic annotation (unreviewed entries).

Sub-pathway: L-leucine from 3-methyl-2-oxobutanoate
Step 4 of 4: branched-chain-amino-acid transaminase (EC 2.6.1.42). Genes: ilvE (U732_2770, A0A0C1TXK7)
  L-isoleucine + 2-oxoglutarate = (S)-3-methyl-2-oxopentanoate + L-glutamate [RHEA:24801]
  L-leucine + 2-oxoglutarate = 4-methyl-2-oxopentanoate + L-glutamate [RHEA:18321]
  L-valine + 2-oxoglutarate = 3-methyl-2-oxobutanoate + L-glutamate [RHEA:24813]

Pathway: L-leucine biosynthesis (amino-acid biosynthesis) in Clostridium argentinense CDC 2741.
